# Nitrogen metabolism - Corynebacterium freneyi
KEGG pathway cfy00910
Organism: Corynebacterium freneyi (Prokaryotes > Bacteria > Actinomycetota > Corynebacterium)
Derived from the reference map by orthology, which does not show that the pathway is active here.
Class: Metabolism > Energy metabolism

[Dissimilatory nitrate reduction, nitrate => ammonia (module M00530, partly present)]
1) Nitrate => Nitrite. Nitrite + Acceptor + H2O <=> Nitrate + Reduced acceptor (R00798, EC 1.7.99.-). Catalysed by nitrate reductase / nitrite oxidoreductase, alpha subunit: I6L56_12085; nitrate reductase / nitrite oxidoreductase, beta subunit: narH (I6L56_12080); nitrate reductase gamma subunit: narI (I6L56_12070). Alternatively: Nitrate + Hydroquinone <=> Nitrite + Quinone + H2O (R09497, EC 1.7.5.1). Catalysed by nitrate reductase / nitrite oxidoreductase, alpha subunit: I6L56_12085; nitrate reductase / nitrite oxidoreductase, beta subunit: narH; nitrate reductase gamma subunit: narI.
2) Nitrite => Ammonia. Reaction R00787 or R05712. No gene is listed for this step.

[Further reactions]
  Ammonia => L-Glutamine. ATP + L-Glutamate + Ammonia <=> ADP + Orthophosphate + L-Glutamine (R00253, EC 6.3.1.2). Catalysed by glutamine synthetase: glnA (I6L56_04265), glnA (I6L56_04280), glnA (I6L56_04395).
  L-Glutamate <=> Ammonia. L-Glutamate + NADP+ + H2O <=> 2-Oxoglutarate + Ammonia + NADPH + H+ (R00248, EC 1.4.1.4). Catalysed by glutamate dehydrogenase (NADP+): gdhA (I6L56_03580).
  CO2 => HCO3-. HCO3- + H+ <=> CO2 + H2O (R10092, EC 4.2.1.1). Catalysed by carbonic anhydrase: I6L56_07130.
  2-Nitropropane => Nitrite. Ethylnitronate + Oxygen + Reduced FMN <=> Acetaldehyde + Nitrite + FMN + H2O (R00025, EC 1.13.12.16). Catalysed by nitronate monooxygenase: I6L56_00215.

[Other genes on the map]
  I6L56_12090: NarK/NasA family nitrate transporter [K02575]
